Organism: Salvia bowleyana
Source: MapMan bin assignment (PLAZA 5.0)

Genes assigned to this bin (3):
- SalBow1G1668
- SalBow1G8329
- SalBow7G1092

MapMan bin: Photosynthesis > photophosphorylation > photosystem II > PS-II complex > oxygen-evolving center (OEC) extrinsic components > component OEC33/PsbO
Identifier: 1.1.1.2.2.1
Parent bin: Photosynthesis > photophosphorylation > photosystem II > PS-II complex > oxygen-evolving center (OEC) extrinsic components
